Viral life cycle - HIV-1 - Streptomyces changanensis
KEGG pathway schg03250
Organism: Streptomyces changanensis (Prokaryotes > Bacteria > Actinomycetota > Streptomyces)
The steps and any description are KEGG's general ones. This genome's genes are matched to them by orthology.
Class: Genetic Information Processing > Information processing in viruses

Genes:
- NRO40_14755: peptidylprolyl isomerase [K03767; EC 5.2.1.8]
